Urea cycle in Echinococcus granulosus

Class: Nitrogen metabolism. Proteins placed by automatic annotation (unreviewed entries).

Sub-pathway: L-ornithine and urea from L-arginine
Step 1 of 1: arginase (EC 3.5.3.1). Genes: EGR_10218 (W6U305), EGR_08582 (W6U866), EGR_06681 (W6UBM1)
  L-arginine + H2O = urea + L-ornithine [RHEA:20569]
